Organism: Microvirga mediterraneensis. Proteins placed by automatic annotation (unreviewed entries).

Sub-pathway: thiamine diphosphate from thiamine phosphate
Step 1 of 1: thiamine-phosphate kinase (EC 2.7.4.16). Genes: thiL (H0S73_14110, A0A838BNH5)
  thiamine phosphate + ATP = thiamine diphosphate + ADP [RHEA:15913]

Pathway: thiamine diphosphate biosynthesis (cofactor biosynthesis) in Microvirga mediterraneensis.
